# Phosphotransferase system (PTS) - Streptomyces tendae
KEGG pathway stee02060
Organism: Streptomyces tendae (Prokaryotes > Bacteria > Actinomycetota > Streptomyces)
Derived from the reference map by orthology, which does not show that the pathway is active here.
Only part of this genome's gene assignments is listed here.
Class: Environmental Information Processing > Membrane transport

The phosphoenolpyruvate (PEP)-dependent phosphotransferase system (PTS) is a major mechanism used by bacteria for uptake of carbohydrates, particularly hexoses, hexitols, and disaccharides, where the source of energy is from PEP. The PTS consists of two general components, enzyme I (EI) and histidine phosphocarrier protein (HPr), and of membrane-bound sugar specific permeases (enzymes II). Each enzyme II (EII) complex consists of one or two hydrophobic integral membrane domains (domains C and D) and two hydrophilic domains (domains A and B). EII complexes may exist as distinct proteins or as a single multidomain protein. The PTS catalyzes the uptake of carbohydrates and their conversion into their respective phosphoesters during transport. There are four successive phosphoryl transfers in the PTS. Initial autophosphorylation of EI, using PEP as a substrate, is followed by transfer of the phosphoryl group from EI to HPr. EIIA catalyzes the self-phosphoryl transfer from HPr after which the phosphoryl group is transferred to histidine or cysteine residues of EIIB. The sugar is transported through the membrane-bound EIIC and is phosphorylated by the appropriate sugar-specific EIIB.

## Interactions and regulation (reference wiring, genes placed by orthology)
* pfkB is linked to beta-D-Fructose 1,6-bisphosphate (relation type not given).
* N-Acetyl-D-glucosamine is linked to F3L20_27795 [nagE] (relation type not given).
* F3L20_27795 [nagE] is linked to N-Acetyl-D-glucosamine 6-phosphate (relation type not given).

## Genes
* pfkB (F3L20_29225): 1-phosphofructokinase [K00882; EC 2.7.1.56]
* F3L20_29220: PTS lactose transporter subunit IIC [K02770; EC 2.7.1.202]
* F3L20_27795: PTS lactose transporter subunit IIC [K02804; EC 2.7.1.193]
* ptsP (F3L20_10895): phosphoenolpyruvate-protein phosphotransferase (PTS system enzyme I) [K08483; EC 2.7.3.9]
